IMP biosynthesis via salvage pathway in Thermomonospora echinospora

Class: Purine metabolism. Proteins placed by automatic annotation (unreviewed entries).

Sub-pathway: IMP from hypoxanthine
Step 1 of 1: hypoxanthine phosphoribosyltransferase (EC 2.4.2.8). Genes: SAMN04489712_104193 (A0A1H5YUV0)
  GMP + diphosphate = guanine + 5-phospho-alpha-D-ribose 1-diphosphate [RHEA:25424]
  IMP + diphosphate = hypoxanthine + 5-phospho-alpha-D-ribose 1-diphosphate [RHEA:17973]
